Organism: Cryobacterium ruanii. Proteins placed by automatic annotation (unreviewed entries).

Sub-pathway: L-homoserine from L-aspartate
Step 1 of 3: aspartate kinase (EC 2.7.2.4). Genes: E3T47_08345 (A0A4R9API0)
  L-aspartate + ATP = 4-phospho-L-aspartate + ADP [RHEA:23776]
Step 2 of 3: aspartate-semialdehyde dehydrogenase (EC 1.2.1.11). Genes: asd (E3T47_08350, A0A4R9AN80)
  L-aspartate 4-semialdehyde + phosphate + NADP(+) = 4-phospho-L-aspartate + NADPH + H(+) [RHEA:24284]
Step 3 of 3: homoserine dehydrogenase (EC 1.1.1.3). Genes: E3T47_09375 (A0A4R9ANB0)
  L-homoserine + NAD(+) = L-aspartate 4-semialdehyde + NADH + H(+) [RHEA:15757]
  L-homoserine + NADP(+) = L-aspartate 4-semialdehyde + NADPH + H(+) [RHEA:15761]

Sub-pathway: L-methionine from L-homocysteine (MetE route)
Step 1 of 1: 5-methyltetrahydropteroyltriglutamate--homocysteine S-methyltransferase (EC 2.1.1.14). Genes: metE (E3T47_14365, A0A4R9AKB6)
  5-methyltetrahydropteroyltri-L-glutamate + L-homocysteine = tetrahydropteroyltri-L-glutamate + L-methionine [RHEA:21196]

Sub-pathway: L-methionine from L-homocysteine (MetH route)
Step 1 of 1: methionine synthase (EC 2.1.1.13). Genes: metH (E3T47_11115, A0A4R9ALV4)
  (6S)-5-methyl-5,6,7,8-tetrahydrofolate + L-homocysteine = (6S)-5,6,7,8-tetrahydrofolate + L-methionine [RHEA:11172]

Sub-pathway: O-acetyl-L-homoserine from L-homoserine
Step 1 of 1: homoserine O-acetyltransferase (EC 2.3.1.31). Genes: metXA (E3T47_13565, A0A4R9AL24)
  L-homoserine + acetyl-CoA = O-acetyl-L-homoserine + CoA [RHEA:13701]

Pathway: L-methionine biosynthesis via de novo pathway (amino-acid biosynthesis) in Cryobacterium ruanii.
